Organism: Pararobbsia silviterrae. Proteins placed by automatic annotation (unreviewed entries).

Sub-pathway: L-serine from 3-phospho-D-glycerate
Step 2 of 3: phosphoserine transaminase (EC 2.6.1.52). Genes: serC (D7S86_11320, A0A494Y622), serC (D7S86_04980, A0A494Y9C3)
  O-phospho-L-serine + 2-oxoglutarate = 3-phosphooxypyruvate + L-glutamate [RHEA:14329]
  4-(phosphooxy)-L-threonine + 2-oxoglutarate = (R)-3-hydroxy-2-oxo-4-phosphooxybutanoate + L-glutamate [RHEA:16573]
Step 3 of 3: phosphoserine phosphatase (EC 3.1.3.3). Genes: serB (D7S86_14365, A0A494XYI3)
  O-phospho-L-serine + H2O = L-serine + phosphate [RHEA:21208]
  O-phospho-D-serine + H2O = D-serine + phosphate [RHEA:24873]

Pathway: L-serine biosynthesis (amino-acid biosynthesis) in Pararobbsia silviterrae.
